UDP-alpha-D-glucuronate biosynthesis in Paenibacillus tyrphae

Class: Nucleotide-sugar biosynthesis. Proteins placed by automatic annotation (unreviewed entries).

Sub-pathway: UDP-alpha-D-glucuronate from UDP-alpha-D-glucose
Step 1 of 1: UDP-glucose 6-dehydrogenase (EC 1.1.1.22). Genes: ET33_12690 (A0A081NZK4), ET33_12000 (A0A081NZW0), ET33_31205 (A0A081P6L8)
  UDP-alpha-D-glucose + 2 NAD(+) + H2O = UDP-alpha-D-glucuronate + 2 NADH + 3 H(+) [RHEA:23596]
